Pathway: Arginine and proline metabolism - Sphingobacterium spiritivorum
KEGG pathway sspi00330
Organism: Sphingobacterium spiritivorum (Prokaryotes > Bacteria > Bacteroidota > Sphingobacterium)
Derived from the reference map by orthology, which does not show that the pathway is active here.
Class: Metabolism > Amino acid metabolism

Proline metabolism (module M00972, complete in this genome)
Step 1: L-Ornithine <=> L-Glutamate 5-semialdehyde. L-Ornithine + 2-Oxoglutarate <=> L-Glutamate 5-semialdehyde + L-Glutamate (R00667, EC 2.6.1.13). Catalysed by ornithine--oxo-acid transaminase: rocD (I6J01_18760).
Step 2: L-Glutamate 5-semialdehyde <=> (S)-1-Pyrroline-5-carboxylate. L-Glutamate 5-semialdehyde <=> (S)-1-Pyrroline-5-carboxylate + H2O (R03314). Non-enzymatic.
Step 3: (S)-1-Pyrroline-5-carboxylate <=> L-Proline. L-Proline + NAD+ <=> (S)-1-Pyrroline-5-carboxylate + NADH + H+ (R01248, EC 1.5.1.2). Catalysed by pyrroline-5-carboxylate reductase: proC (I6J01_10605). Alternatively: L-Proline + NADP+ <=> (S)-1-Pyrroline-5-carboxylate + NADPH + H+ (R01251, EC 1.5.1.2). Catalysed by pyrroline-5-carboxylate reductase: proC.
Step 4: L-Proline => (S)-1-Pyrroline-5-carboxylate. L-Proline + Quinone <=> (S)-1-Pyrroline-5-carboxylate + Hydroquinone (R01253, EC 1.5.5.2). Catalysed by proline dehydrogenase: I6J01_00375.

Proline biosynthesis, glutamate => proline (module M00015, complete in this genome)
Step 1: L-Glutamate => L-Glutamyl 5-phosphate. ATP + L-Glutamate <=> ADP + L-Glutamyl 5-phosphate (R00239, EC 2.7.2.11). Catalysed by glutamate 5-kinase: proB (I6J01_05980).
Step 2: L-Glutamyl 5-phosphate => L-Glutamate 5-semialdehyde. L-Glutamate 5-semialdehyde + Orthophosphate + NADP+ <=> L-Glutamyl 5-phosphate + NADPH + H+ (R03313, EC 1.2.1.41). Catalysed by glutamate-5-semialdehyde dehydrogenase: I6J01_05975.
Step 3: L-Glutamate 5-semialdehyde <=> (S)-1-Pyrroline-5-carboxylate. L-Glutamate 5-semialdehyde <=> (S)-1-Pyrroline-5-carboxylate + H2O (R03314). Non-enzymatic.
Step 4: (S)-1-Pyrroline-5-carboxylate <=> L-Proline. Reaction R01251 (proC), as in step 3 of module M00972.

Further reactions
L-Arginine => Agmatine. L-Arginine <=> Agmatine + CO2 (R00566, EC 4.1.1.19). Catalysed by arginine decarboxylase: I6J01_13835.
N4-Acetylaminobutanal => 4-Acetamidobutanoate. N4-Acetylaminobutanal + NAD+ + H2O <=> 4-Acetamidobutanoate + NADH + H+ (R05050, EC 1.2.1.3). Catalysed by aldehyde dehydrogenase (NAD+): I6J01_08790.
L-Glutamate 5-semialdehyde => L-Glutamate. L-Glutamate 5-semialdehyde + NADP+ + H2O <=> L-Glutamate + NADPH + H+ (R13148, EC 1.2.1.88). Catalysed by 1-pyrroline-5-carboxylate dehydrogenase: pruA (I6J01_10745).
L-Arginine => L-Ornithine. L-Arginine + H2O <=> L-Ornithine + Urea (R00551, EC 3.5.3.1). Catalysed by arginase: I6J01_18765.
Agmatine => N-Carbamoylputrescine. Agmatine + H2O <=> N-Carbamoylputrescine + Ammonia (R01416, EC 3.5.3.12). Catalysed by agmatine deiminase: I6J01_13930, I6J01_18035.
N-Carbamoylputrescine => Putrescine. N-Carbamoylputrescine + H2O <=> Putrescine + CO2 + Ammonia (R01152, EC 3.5.1.53). Catalysed by N-carbamoylputrescine amidase: I6J01_18045.
4-Aminobutyraldehyde => 4-Aminobutanoate. 4-Aminobutyraldehyde + NADP+ + H2O <=> 4-Aminobutanoate + NADPH + H+ (R01986, EC 1.2.1.3). Catalysed by aldehyde dehydrogenase (NAD+): I6J01_08790.
4-Aminobutyraldehyde => 4-Aminobutanoate. 4-Aminobutyraldehyde + NAD+ + H2O <=> 4-Aminobutanoate + NADH + H+ (R02549, EC 1.2.1.3). Catalysed by aldehyde dehydrogenase (NAD+): I6J01_08790.
L-Glutamate 5-semialdehyde => L-Glutamate. L-Glutamate 5-semialdehyde + NAD+ + H2O <=> L-Glutamate + NADH + H+ (R00245, EC 1.2.1.88). Catalysed by 1-pyrroline-5-carboxylate dehydrogenase: pruA.
(S)-1-Pyrroline-5-carboxylate => L-Glutamate. (S)-1-Pyrroline-5-carboxylate + NAD+ + 2 H2O <=> L-Glutamate + NADH + H+ (R00707, EC 1.2.1.88). Catalysed by 1-pyrroline-5-carboxylate dehydrogenase: pruA.
L-1-Pyrroline-3-hydroxy-5-carboxylate => Hydroxyproline. Hydroxyproline + NAD+ <=> L-1-Pyrroline-3-hydroxy-5-carboxylate + NADH + H+ (R03291, EC 1.5.1.2). Catalysed by pyrroline-5-carboxylate reductase: proC.
L-1-Pyrroline-3-hydroxy-5-carboxylate => Hydroxyproline. Hydroxyproline + NADP+ <=> L-1-Pyrroline-3-hydroxy-5-carboxylate + NADPH + H+ (R03293, EC 1.5.1.2). Catalysed by pyrroline-5-carboxylate reductase: proC.
L-4-Hydroxyglutamate semialdehyde => L-erythro-4-Hydroxyglutamate. L-erythro-4-Hydroxyglutamate + NADH + H+ <=> L-4-Hydroxyglutamate semialdehyde + NAD+ + H2O (R05051, EC 1.2.1.88). Catalysed by 1-pyrroline-5-carboxylate dehydrogenase: pruA.
L-erythro-4-Hydroxyglutamate => (4R)-4-Hydroxy-2-oxoglutarate. L-erythro-4-Hydroxyglutamate + 2-Oxoglutarate <=> (4R)-4-Hydroxy-2-oxoglutarate + L-Glutamate (R05052, EC 2.6.1.1). Catalysed by aspartate aminotransferase: I6J01_15760, I6J01_16095.
L-1-Pyrroline-3-hydroxy-5-carboxylate => L-erythro-4-Hydroxyglutamate. L-1-Pyrroline-3-hydroxy-5-carboxylate + NAD+ + 2 H2O <=> L-erythro-4-Hydroxyglutamate + NADH + H+ (R04444, EC 1.2.1.88). Catalysed by 1-pyrroline-5-carboxylate dehydrogenase: pruA.
L-1-Pyrroline-3-hydroxy-5-carboxylate => L-erythro-4-Hydroxyglutamate. L-1-Pyrroline-3-hydroxy-5-carboxylate + NADP+ + 2 H2O <=> L-erythro-4-Hydroxyglutamate + NADPH + H+ (R04445, EC 1.2.1.88). Catalysed by 1-pyrroline-5-carboxylate dehydrogenase: pruA.

Modules complete in this genome
Proline biosynthesis, glutamate => proline (M00015)
Proline degradation, proline => glutamate (M00970)
Proline metabolism (M00972)
